Organism: Spirosoma arboris. Proteins placed by automatic annotation (unreviewed entries).

Member: phosphatidylglycerol--prolipoprotein diacylglyceryl transferase (EC 2.5.1.145). Genes: lgt (GO755_23945, A0A7K1SH29), lgt (GO755_30000, A0A7K1SKH3)
  L-cysteinyl-[prolipoprotein] + a 1,2-diacyl-sn-glycero-3-phospho-(1'-sn-glycerol) = an S-1,2-diacyl-sn-glyceryl-L-cysteinyl-[prolipoprotein] + sn-glycerol 1-phosphate + H(+) [RHEA:56712]

Pathway: lipoprotein biosynthesis (diacylglyceryl transfer) (protein modification) in Spirosoma arboris.
